Protein biosynthesis > ribosome biogenesis > small ribosomal subunit (SSU) > SSU processome > pre-40S ribosomal subunit nuclear export > export factor (Ltv1)
Lolium perenne, MapMan bin assignment (PLAZA 5.0)

Identifier: 17.1.3.2.2.1
Parent bin: Protein biosynthesis > ribosome biogenesis > small ribosomal subunit (SSU) > SSU processome > pre-40S ribosomal subunit nuclear export

Genes assigned to this bin (1):
- V3.Lp_chr4_0G18718
